Biotin metabolism - Jeotgalibaca arthritidis
KEGG pathway jar00780
Organism: Jeotgalibaca arthritidis (Prokaryotes > Bacteria > Bacilli > Jeotgalibaca)
The steps and any description are KEGG's general ones. This genome's genes are matched to them by orthology.
Class: Metabolism > Metabolism of cofactors and vitamins

[Pimeloyl-ACP biosynthesis, BioC-BioH pathway, malonyl-ACP => pimeloyl-ACP (module M00572, partly present)]
1. Malonyl-[acyl-carrier protein] => Malonyl-[acp] methyl ester. Reaction R09543. No gene is listed for this step.
2. Malonyl-[acp] methyl ester => 3-Ketoglutaryl-[acp] methyl ester. Malonyl-[acp] methyl ester + Malonyl-[acyl-carrier protein] <=> 3-Ketoglutaryl-[acp] methyl ester + CO2 + Acyl-carrier protein (R10115, EC 2.3.1.179). Catalysed by 3-oxoacyl-[acyl-carrier-protein] synthase II: fabF (G7057_11375).
3. 3-Ketoglutaryl-[acp] methyl ester => 3-Hydroxyglutaryl-[acp] methyl ester. 3-Ketoglutaryl-[acp] methyl ester + NADPH + H+ <=> 3-Hydroxyglutaryl-[acp] methyl ester + NADP+ (R10116, EC 1.1.1.100). Catalysed by 3-oxoacyl-[acyl-carrier protein] reductase: G7057_01615, G7057_10275, fabG (G7057_11380).
4. 3-Hydroxyglutaryl-[acp] methyl ester => Enoylglutaryl-[acp] methyl ester. 3-Hydroxyglutaryl-[acp] methyl ester <=> Enoylglutaryl-[acp] methyl ester + H2O (R10117, EC 4.2.1.59). Catalysed by 3-hydroxyacyl-[acyl-carrier-protein] dehydratase: fabZ (G7057_11365).
5. Enoylglutaryl-[acp] methyl ester => Glutaryl-[acp] methyl ester. Reaction R10118. No gene is listed for this step.
6. Glutaryl-[acp] methyl ester => 3-Ketopimeloyl-[acp] methyl ester. Glutaryl-[acp] methyl ester + Malonyl-[acyl-carrier protein] <=> 3-Ketopimeloyl-[acp] methyl ester + CO2 + Acyl-carrier protein (R10119, EC 2.3.1.179). Catalysed by 3-oxoacyl-[acyl-carrier-protein] synthase II: fabF.
7. 3-Ketopimeloyl-[acp] methyl ester => 3-Hydroxypimeloyl-[acp] methyl ester. 3-Ketopimeloyl-[acp] methyl ester + NADPH + H+ <=> 3-Hydroxypimeloyl-[acp] methyl ester + NADP+ (R10120, EC 1.1.1.100). Catalysed by 3-oxoacyl-[acyl-carrier protein] reductase: G7057_01615, G7057_10275, fabG.
8. 3-Hydroxypimeloyl-[acp] methyl ester => Enoylpimeloyl-[acp] methyl ester. 3-Hydroxypimeloyl-[acp] methyl ester <=> Enoylpimeloyl-[acp] methyl ester + H2O (R10121, EC 4.2.1.59). Catalysed by 3-hydroxyacyl-[acyl-carrier-protein] dehydratase: fabZ.
9. Enoylpimeloyl-[acp] methyl ester => Pimeloyl-[acyl-carrier protein] methyl ester. Reaction R10122. No gene is listed for this step.
10. Pimeloyl-[acyl-carrier protein] methyl ester => Pimeloyl-[acyl-carrier protein]. Reaction R09725. No gene is listed for this step.

[Further reactions]
- Biotin => Biotinyl-5'-AMP. ATP + Biotin <=> Diphosphate + Biotinyl-5'-AMP (R01074, EC 6.3.4.15). Catalysed by BirA family transcriptional regulator, biotin operon repressor / biotin---[acetyl-CoA-carboxylase] ligase: G7057_01670.
- Biotinyl-5'-AMP => Holo-[carboxylase]. Biotinyl-5'-AMP + Apo-[carboxylase] <=> AMP + Holo-[carboxylase] (R05145, EC 6.3.4.15). Catalysed by BirA family transcriptional regulator, biotin operon repressor / biotin---[acetyl-CoA-carboxylase] ligase: G7057_01670.
